# Fatty Acid Biosynthesis (SMP0449036)

Organism: Escherichia coli ED1a
Category: Metabolite Pathway / Metabolic

## Reactions among these elements
1. 3-Oxoacyl-[acyl-carrier protein] + Hydrogen Ion + NADPH => NADP + (3R)-3-Hydroxyacyl-[acyl-carrier protein] ; enzyme: 3-oxoacyl-[acyl-carrier-protein] reductase
2. 3-Oxoacyl-[acyl-carrier protein] + NADPH + Hydrogen Ion => (3R)-3-Hydroxyacyl-[acyl-carrier protein]  + NADPH; enzyme: 3-oxoacyl-[acyl-carrier-protein] reductase
3. 3-oxo-cis-Δ5-dodecenoyl-[acp]  + Hydrogen Ion + NADPH => NADP + a (3R)-hydroxy cis Δ5-dodecenoyl-[acp]; enzyme: 3-oxoacyl-[acyl-carrier-protein] reductase

## Proteins
Acetyl-coenzyme A carboxylase carboxyl transferase subunit alpha; Acetyl-coenzyme A carboxylase carboxyl transferase subunit beta; Biotin carboxylase; Biotin carboxyl carrier protein of acetyl-CoA carboxylase; Malonyl CoA-acyl carrier protein transacylase; 3-oxoacyl-[acyl-carrier-protein] synthase 3; (3R)-hydroxymyristoyl-[acyl-carrier-protein] dehydratase; Enoyl-[acyl-carrier-protein] reductase [NADH]; 3-hydroxydecanoyl-[acyl-carrier-protein] dehydratase; 3-oxoacyl-[acyl-carrier-protein] synthase 1; 3-oxoacyl-[acyl-carrier-protein] reductase; Pyruvate dehydrogenase; 3-oxoacyl-[acyl-carrier-protein] synthase 2

## Genes in the diagram
accA, accD, accC, accB, fabD, fabH, fabZ, fabI, fabA, fabB, fabG

## Compounds and other labels in the diagram
(3R)-3-Hydroxyacyl-[acyl-carrier protein] ; 2,3,4-saturated fatty acyl-[acp] ; 3-oxo-cis-Δ5-dodecenoyl-[acp] ; 3-Oxoacyl-[acyl-carrier protein]; a (3R)-hydroxy cis Δ5-dodecenoyl-[acp]; acetoacetyl-[acp]; Acetyl-CoA; a holo-[acyl-carrier protein]; a malonyl-[acp]; an (R)-3-hydroxydecanoyl-[acp] ; an acetyl-[acp]; a trans-Δ2-decenoyl-[acp] ; cis-Δ3-decenoyl-ACP; cis-Δ5-dodecenoyl-[acp] ; Fatty acid; Malonyl-CoA; NADH; NAD  H+; NADP; NADPH; trans-2-enoyl-[acyl-carrier protein]; trans-Δ3-cis-Δ5-dodecenoyl-[acp]

## Summary
The fatty acid biosynthesis starts from acetyl-CoA reacting either with a holo-[acp] through a 3-oxoacyl-[acp] synthase 3 resulting in an acetyl-[acp] or react with hydrogen carbonate through an ATP driven acetyl-CoA carboxylase resulting in a malonyl-CoA. Malonyl-CoA reacts with a holo-acp] through a malonyl-CoA-ACP transacylase resulting in a malonyl-[acp]. This compound can react with a KASI protein resulting in an acetyl-[acp]. A malonyl-[acp] can also react with an acetyl-[acp] through KASI and KASII or with acetyl-CoA through a beta-ketoacyl-ACP synthase to produce an acetoacetyl-[acp]. An acetoacetyl-[acp] is also known as a 3-oxoacyl-[acp]. A 3-oxoacyl-[acp] is reduced through a NDPH mediated 3-oxoacyl-[acp] reductase resulting in a (3R)-3-hydroxyacyl-[acp] (R3 hydroxydecanoyl-[acp]) which can either join the fatty acid metabolism, be dehydrated by an 3R-hydroxymyristoyl-[acp] dehydratase to produce a trans-2-enoyl-[acp] or be dehydrated by a hydroxydecanoyl-[acp] to produce a trans-delta2 decenoyl-[acp]. Trans-2-enoyl-[acp] is reduced by a NADH driven enoyl-[acp] reductase resulting in a 2,3,4-saturated fatty acyl-[acp]. This product then reacts with malonyl-[acp] through KASI and KASII resulting in a holo-acyl carrier protein and a 3- oxoacyl-[acp]. Trans-delta2 decenoyl-[acp] reacts with a 3-hydroxydecanoyl-[acp] dehydrase producing a cis-delta 3-decenoyl-ACP. This product then reacts with KASI to produce a 3-oxo-cis-delta5-dodecenoyl-[acp], which in turn is reduced by a NADPH driven 3-oxoacyl-[acp] resulting in a 3R-hydroxy cis delta5-dodecenoyl-acp. This product is dehydrated by a (3R)-hydroxymyristoyl-[acp] dehydratase resulting in a trans-delta 3- cis-delta 5-dodecenoyl-[acp] which in turn is reduced by a NADH driven enoyl-[acp] reductase resulting in a cis-delta5-dodecenoyl-acp which becomes a metabolite of fatty acid metabolism

## References
PMID 1355089, PMID 9339543, PMID 9278503, PMID 3040739, PMID 3040734, PMID 9205837, PMID 1682920, PMID 1370469, PMID 2660106, PMID 2575489, PMID 1339356, PMID 1314802, PMID 7700236, PMID 3076376, PMID 7768872, PMID 3549687, PMID 9013860, PMID 3277952